Propanoate degradation in Zobellella taiwanensis

Class: Organic acid metabolism. Proteins placed by automatic annotation (unreviewed entries).

Member: methylisocitrate lyase (EC 4.1.3.30). Genes: prpB (C7I36_01580, A0A2P7RA78)
  (2S,3R)-3-hydroxybutane-1,2,3-tricarboxylate = pyruvate + succinate [RHEA:16809]
